Organism: Sphingomonas xinjiangensis. Proteins placed by automatic annotation (unreviewed entries).

Sub-pathway: UDP from UMP (UMPK route)
Step 1 of 1: UMP kinase (EC 2.7.4.22). Genes: pyrH (FHT02_000386, A0A840YJX9)
  UMP + ATP = UDP + ADP [RHEA:24400]

Sub-pathway: CTP from UDP
Step 2 of 2: CTP synthase (glutamine hydrolyzing) (EC 6.3.4.2). Genes: pyrG (FHT02_002094, A0A840YDC5)
  UTP + L-glutamine + ATP + H2O = CTP + L-glutamate + ADP + phosphate + 2 H(+) [RHEA:26426]
  L-glutamine + H2O = L-glutamate + NH4(+) [RHEA:15889]
  UTP + NH4(+) + ATP = CTP + ADP + phosphate + 2 H(+) [RHEA:16597]

Pathway: CTP biosynthesis via de novo pathway (pyrimidine metabolism) in Sphingomonas xinjiangensis.
